A KEGG organism pathway
Organism: Crocodylus porosus (Australian saltwater crocodile) (Eukaryotes > Animals > Reptiles > Crocodylia)
Projected from a reference pathway through KEGG orthologs, so not all of it need apply to this organism.

Reaction sequence 1:
(1) (Gal)2 (GlcA)1 (Xyl)1 (Ser)1 => (Gal)2 (GalNAc)1 (GlcA)1 (Xyl)1 (Ser)1. UDP-N-acetyl-D-galactosamine + G00157 <=> UDP + G00158 (R05929, EC 2.4.1.174). Catalysed by chondroitin sulfate N-acetylgalactosaminyltransferase 1/2: CSGALNACT1 (109309424), CSGALNACT2 (109324110).
(2) (Gal)2 (GalNAc)1 (GlcA)1 (Xyl)1 (Ser)1 => (Gal)2 (GalNAc)1 (GlcA)2 (Xyl)1 (Ser)1. UDP-D-glucuronate + G00158 <=> UDP + G00159 (R05931, EC 2.4.1.226). Catalysed by chondroitin polymerizing factor 2: CHPF2 (109305633); chondroitin sulfate synthase: CHSY1 (109309167), CHSY3 (109323649).
(3) (Gal)2 (GalNAc)1 (GlcA)2 (Xyl)1 (Ser)1 => (Gal)2 (GalNAc)2 (GlcA)2 (Xyl)1 (Ser)1. UDP-N-acetyl-D-galactosamine + G00159 <=> UDP + G00160 (R05932, EC 2.4.1.175). Catalysed by chondroitin sulfate synthase: CHSY1, CHSY3.

Reaction sequence 2 (genes listed for only part of it):
(1) [Protein]-L-serine => (Xyl)1 (Ser)1. UDP-D-xylose + [Protein]-L-serine <=> UDP + G00154 (R05925, EC 2.4.2.26). Catalysed by protein xylosyltransferase: XYLT1 (109314779), XYLT2 (109315211).
(2) (Xyl)1 (Ser)1 => (Gal)1 (Xyl)1 (Ser)1. UDP-D-galactose + G00154 <=> UDP + G00155 (R05926, EC 2.4.1.133). Catalysed by xylosylprotein 4-beta-galactosyltransferase: B4GALT7 (109309887).
(3) (Gal)1 (Xyl)1 (Ser)1 => (Gal)2 (Xyl)1 (Ser)1. UDP-D-galactose + G00155 <=> UDP + G00156 (R05927, EC 2.4.1.134). Catalysed by galactosylxylosylprotein 3-beta-galactosyltransferase: B3GALT6 (109314423).
(4) (Gal)2 (Xyl)1 (Ser)1 => (Gal)2 (GlcA)1 (Xyl)1 (Ser)1. Reaction R05928. No gene is listed for this step.

Further reactions:
* Chondroitin <=> Dermatan (R04104, EC 5.1.3.19). Catalysed by chondroitin-glucuronate 5-epimerase: 109312144, DSEL (109316948).

Other genes on the map:
* CHST11 (109316577): carbohydrate sulfotransferase 11 isoform X1 [K01017; EC 2.8.2.5]
* CHST12 (109314722): carbohydrate sulfotransferase 12 [K04742; EC 2.8.2.5]
* CHST13 (109311396): carbohydrate sulfotransferase 13 [K07779; EC 2.8.2.5]
* CHST3 (109312480): carbohydrate sulfotransferase 3 [K01020; EC 2.8.2.17]
* CHST7 (109305466): carbohydrate sulfotransferase 7 [K04743; EC 2.8.2.17]
* CHST15 (109324158): carbohydrate sulfotransferase 15 [K08106; EC 2.8.2.33]
* UST (109320132): uronyl 2-sulfotransferase [K03193; EC 2.8.2.-]
* CHST14 (109321487): carbohydrate sulfotransferase 14 [K08105; EC 2.8.2.35]

The pathway described above: Glycosaminoglycan biosynthesis - chondroitin sulfate / dermatan sulfate - Crocodylus porosus (Australian saltwater crocodile)
KEGG pathway cpoo00532
Class: Metabolism > Glycan biosynthesis and metabolism

Modules complete in this genome:
* Glycosaminoglycan biosynthesis, chondroitin sulfate backbone (M00058)
